Longevity regulating pathway - Symphalangus syndactylus (siamang)
KEGG pathway ssyn04211
Organism: Symphalangus syndactylus (siamang) (Eukaryotes > Animals > Mammals > Primates)
Genes are placed on KEGG's reference pathway by orthology. The organism may not use every step.
Class: Organismal Systems > Aging

Interactions and regulation (reference wiring, genes placed by orthology):
* KL inhibits INSR and IRS1/IRS2/IRS4.
* INSR activates IRS1/IRS2/IRS4.
* IRS1/IRS2/IRS4 activates PIK3CD group (PIK3CD, PIK3CB, PIK3CA, PIK3R2, PIK3R1, PIK3R3).
* PIK3CD group activates Phosphatidylinositol-3,4,5-trisphosphate.
* Phosphatidylinositol-3,4,5-trisphosphate activates AKT3/AKT2/AKT1.
* AKT3/AKT2/AKT1 activates ADCY1 group (ADCY1, ADCY2, ADCY3, ADCY4, ADCY5, ADCY6, ADCY7, ADCY8, ADCY9).
* AKT3/AKT2/AKT1 activates MTOR/RPTOR/AKT1S1 by phosphorylation.
* AKT3/AKT2/AKT1 inhibits the complex of TSC2 + TSC1.
* AKT3/AKT2/AKT1 inhibits FOXO1/FOXO3 by phosphorylation.
* ADCY1 group activates 3',5'-Cyclic AMP.
* 3',5'-Cyclic AMP activates PRKACA/PRKACG/PRKACB.
* PRKACA/PRKACG/PRKACB inhibits FOXO1/FOXO3 by phosphorylation.
* PRKACA/PRKACG/PRKACB induces expression of EHMT2/EHMT1.
* FOXO1/FOXO3 induces expression of SOD2, CAT and ATG5.
* The complex of TSC2 + TSC1 inhibits RHEB.
* RHEB activates MTOR/RPTOR/AKT1S1.
* MTOR/RPTOR/AKT1S1 activates RPS6KB1/RPS6KB2 by phosphorylation.
* MTOR/RPTOR/AKT1S1 inhibits the complex of ULK1 + RB1CC1 + ATG13 + ATG101 and EIF4EBP1 by phosphorylation.
* EIF4EBP1 inhibits EIF4E1B group (EIF4E1B, EIF4E2, EIF4E, 129491188 [EIF4E]).
* IGF1 activates IGF1R.
* IGF1R activates HRAS/KRAS/NRAS.
* HRAS/KRAS/NRAS activates PIK3CD group.
* KL inhibits IGF1R.
* Sirolimus activates MTOR/RPTOR/AKT1S1.
* ADIPOQ activates ADIPOR1/ADIPOR2.
* ADIPOR1/ADIPOR2 activates APPL1.
* APPL1 activates Calcium cation.
* Calcium cation activates CAMKK2.
* CAMKK2 activates PRKAA2 group (PRKAA2, PRKAA1, PRKAB1, PRKAB2, PRKAG2, PRKAG3, PRKAG1) and CAMK4 by phosphorylation.
* PRKAA2 group activates the complex of TSC2 + TSC1 by phosphorylation.
* PRKAA2 group activates NAD+.
* PRKAA2 group inhibits MTOR/RPTOR/AKT1S1.
* PRKAA2 group activates FOXO1/FOXO3.
* NAD+ activates SIRT1.
* SIRT1 activates PPARGC1A and FOXO1/FOXO3.
* SIRT1 inhibits BAX, TP53, NFKB1/RELA and PPARG.
* CAMK4 indirectly induces expression of PPARGC1A.
* Metformin indirectly activates PRKAA2 group.
* Metformin indirectly inhibits MTOR/RPTOR/AKT1S1.
* AMP indirectly activates STK11.
* STK11 activates PRKAA2 group by phosphorylation.
* TP53 induces expression of SESN1/SESN3/SESN2.
* SESN1/SESN3/SESN2 activates PRKAA2 group.
* Resveratrol indirectly activates SIRT1.

Genes:
* PIK3CD (129472333): (RefSeq) phosphatidylinositol 4,5-bisphosphate 3-kinase catalytic subunit delta isoform isoform X3 [K00922; EC 2.7.1.153]
* PIK3CB (129491246): (RefSeq) phosphatidylinositol 4,5-bisphosphate 3-kinase catalytic subunit beta isoform isoform X1 [K00922; EC 2.7.1.153]
* PIK3CA (134733102): (RefSeq) phosphatidylinositol 4,5-bisphosphate 3-kinase catalytic subunit alpha isoform isoform X1 [K00922; EC 2.7.1.153]
* BAX (129459988): apoptosis regulator BAX [K02159]
* NFKB1 (129492054): nuclear factor NF-kappa-B p105 subunit [K02580]
* PIK3R2 (129460949): (RefSeq) phosphatidylinositol 3-kinase regulatory subunit beta [K02649]
* PIK3R1 (129467232): (RefSeq) phosphatidylinositol 3-kinase regulatory subunit alpha isoform X1 [K02649]
* PIK3R3 (129469116): (RefSeq) phosphatidylinositol 3-kinase regulatory subunit gamma isoform X1 [K02649]
* HRAS (129471483): (RefSeq) GTPase HRas isoform X2 [K02833]
* EIF4E1B (129485961): translation initiation factor 4E [K03259]
* EIF4E2 (129488593): translation initiation factor 4E [K03259]
* 129491188: translation initiation factor 4E [K03259]
* EIF4E (129492088): translation initiation factor 4E [K03259]
* CAT (129484252): catalase [K03781; EC 1.11.1.6]
* PRKACA (129460390): protein kinase A [K04345; EC 2.7.11.11]
* PRKACG (129490466): protein kinase A [K04345; EC 2.7.11.11]
* PRKACB (134733693): protein kinase A [K04345; EC 2.7.11.11]
* ATF4 (129467650): cyclic AMP-dependent transcription factor ATF-4 [K04374]
* 129488401: cyclic AMP-dependent transcription factor ATF-4 [K04374]
* ATF2 (129488074): cyclic AMP-dependent transcription factor ATF-2 [K04450]
* TP53 (129469721): tumor protein p53 [K04451]
* AKT3 (129458783): RAC serine/threonine-protein kinase [K04456; EC 2.7.11.1]
* AKT2 (129466472): RAC serine/threonine-protein kinase [K04456; EC 2.7.11.1]
* AKT1 (129487386): RAC serine/threonine-protein kinase [K04456; EC 2.7.11.1]
* INSR (129461218): insulin receptor [K04527; EC 2.7.10.1]
* SOD2 (129476079): superoxide dismutase, Fe-Mn family [K04564; EC 1.15.1.1]
* RPS6KB1 (129469761): ribosomal protein S6 kinase beta [K04688; EC 2.7.11.1]
* RPS6KB2 (129478361): ribosomal protein S6 kinase beta [K04688; EC 2.7.11.1]
* RELA (129469920): transcription factor p65 [K04735]
* IGF1R (129482009): insulin-like growth factor 1 receptor [K05087; EC 2.7.10.1]
* IGF1 (129459357): insulin-like growth factor 1 [K05459]
* CAMK4 (129492905): calcium/calmodulin-dependent protein kinase IV [K05869; EC 2.7.11.17]
* CREB1 (129488339): cyclic AMP-responsive element-binding protein 1 [K05870]
* IRS2 (129463687): insulin receptor substrate 2 [K07187]
* PRKAA2 (129458193): (RefSeq) 5'-AMP-activated protein kinase catalytic subunit alpha-2 isoform X1 [K07198; EC 2.7.11.31]
* PRKAA1 (129464340): (RefSeq) 5'-AMP-activated protein kinase catalytic subunit alpha-1 isoform X1 [K07198; EC 2.7.11.31]
* PRKAB1 (129461016): 5'-AMP-activated protein kinase, regulatory beta subunit [K07199]
* PRKAB2 (134734216): 5'-AMP-activated protein kinase, regulatory beta subunit [K07199]
* PRKAG2 (129485220): 5'-AMP-activated protein kinase, regulatory gamma subunit [K07200]
* PRKAG3 (129487255): 5'-AMP-activated protein kinase, regulatory gamma subunit [K07200]
* PRKAG1 (129491131): 5'-AMP-activated protein kinase, regulatory gamma subunit [K07200]
* FOXO1 (129463496): forkhead box protein O1 [K07201]
* PPARGC1A (129464766): alpha peroxisome proliferator-activated receptor gamma coactivator 1-alpha [K07202]
* MTOR (129472588): (RefSeq) serine\/threonine-protein kinase mTOR isoform X1 [K07203; EC 2.7.11.1]
* RPTOR (129462093): (RefSeq) regulatory-associated protein of mTOR isoform X1 [K07204]
* EIF4EBP1 (129491525): eukaryotic translation initiation factor 4E binding protein 1 [K07205]
* TSC1 (129478741): tuberous sclerosis 1 [K07206]
* TSC2 (129462810): tuberous sclerosis 2 [K07207]
* RHEB (129485224): Ras homolog enriched in brain [K07208]
* ADIPOQ (134733335): adiponectin [K07296]
* ADIPOR1 (129458360): adiponectin receptor [K07297]
* ADIPOR2 (129483544): adiponectin receptor [K07297]
* STK11 (129465706): serine/threonine-protein kinase 11 [K07298; EC 2.7.11.1]
* CAMKK2 (129460130): calcium/calmodulin-dependent protein kinase kinase 2 [K07359; EC 2.7.11.17]
* KRAS (129483245): (RefSeq) GTPase KRas [K07827]
* NRAS (134734188): (RefSeq) GTPase NRas [K07828]
* ADCY1 (129489943): adenylate cyclase 1 [K08041; EC 4.6.1.1]
* ADCY2 (129464955): adenylate cyclase 2 [K08042; EC 4.6.1.1]
* ADCY3 (129468529): adenylate cyclase 3 [K08043; EC 4.6.1.1]
* ADCY4 (129489292): adenylate cyclase 4 [K08044; EC 4.6.1.1]
* ADCY5 (129471707): adenylate cyclase 5 [K08045; EC 4.6.1.1]
* ADCY6 (129491141): adenylate cyclase 6 [K08046; EC 4.6.1.1]
* ADCY7 (129492521): adenylate cyclase 7 [K08047; EC 4.6.1.1]
* ADCY8 (129486826): adenylate cyclase 8 [K08048; EC 4.6.1.1]
* ADCY9 (129462674): adenylate cyclase 9 [K08049; EC 4.6.1.1]
* ATG13 (129484168): (RefSeq) autophagy-related protein 13 isoform X1 [K08331]
* ATG5 (129471563): (RefSeq) autophagy protein 5 isoform X1 [K08339]
* PPARG (129471106): peroxisome proliferator-activated receptor gamma [K08530]
* APPL1 (129479688): (RefSeq) DCC-interacting protein 13-alpha isoform X1 [K08733]
* CREB5 (129490105): cyclic AMP-responsive element-binding protein 5 [K09047]
* CREB3L3 (129465340): cyclic AMP-responsive element-binding protein 3 [K09048]
* CREB3L1 (129483878): cyclic AMP-responsive element-binding protein 3 [K09048]
* CREB3L2 (129485054): cyclic AMP-responsive element-binding protein 3 [K09048]
* CREB3 (129490185): cyclic AMP-responsive element-binding protein 3 [K09048]
* CREB3L4 (134734346): cyclic AMP-responsive element-binding protein 3 [K09048]
* ATF6B (129473322): cyclic AMP-dependent transcription factor ATF-6 beta [K09049]
* FOXO3 (129471722): forkhead box protein O3 [K09408]
* SESN1 (129471839): sestrin 1/3 [K10141]
* SESN3 (129484792): sestrin 1/3 [K10141]
* SIRT1 (129480561): NAD-dependent protein deacetylase sirtuin 1 [K11411; EC 2.3.1.286]
* EHMT2 (129473842): [histone H3]-lysine9 N-trimethyltransferase EHMT [K11420; EC 2.1.1.355]
* EHMT1 (129478611): [histone H3]-lysine9 N-trimethyltransferase EHMT [K11420; EC 2.1.1.355]
* KL (129463868): klotho [K14756; EC 3.2.1.31]
* IRS1 (129488521): insulin receptor substrate 1 [K16172]
* AKT1S1 (129460520): (RefSeq) proline-rich AKT1 substrate 1 isoform X1 [K16184]
* IRS4 (129476056): insulin receptor substrate 4 [K17446]
* RB1CC1 (129486470): (RefSeq) RB1-inducible coiled-coil protein 1 isoform X1 [K17589]
* ATG101 (129491045): (RefSeq) autophagy-related protein 101 [K19730]
* SESN2 (129472017): sestrin 2 [K20394]
* ULK1 (129459707): (RefSeq) serine\/threonine-protein kinase ULK1 isoform X1 [K21357; EC 2.7.11.1]
